Response to submergence

Organism: Juglans regia
Source: Plant Reactome R-JRE-9030860; GO: response to water (GO:0009415)

Inferred computationally, by protein orthology, from the curated rice pathway; names of forms and residue numbers follow that pathway's proteins.

Part of: Responses to stimuli: abiotic stimuli and stresses
Contains the pathways:
- Underwater shoot and internode elongation

Members (sub-pathways included) (2): LOC108981756, LOC109008101